# Taste transduction - Ailuropoda melanoleuca (giant panda)
KEGG pathway aml04742
Organism: Ailuropoda melanoleuca (giant panda) (Eukaryotes > Animals > Mammals > Carnivora)
Genes are placed on KEGG's reference pathway by orthology. The organism may not use every step.
Class: Organismal Systems > Sensory system

Five basic tastes are recognized by humans and most other animals - bitter, sweet, sour, salty and umami. In vertebrates, taste stimuli are detected by taste receptor cells (TRCs). At least three distinct cell types are found in mammalian taste buds : type I cells, type II cells, and type III cells. Type I cells express epithelial sodium channel (ENaC) and are considered to be the major mediator of perception of low salt. In type II cells, transduction of bitter, sweet and umami is mediated by a canonical PLC-beta/IP3-signaling cascade, which culminates in the opening of the TRPM5 ion channel. This produces a depolarization that may allow CALMH1 channels to open and release ATP, which serves as a neurotransmitter to activate closely associated nerve afferents expressing P2X2, P2X3 receptors and adjacent type III cells expressing P2Y4 receptors. Type II taste cells also secrete acetylcholine (ACh) that appears to stimulate muscarinic receptors, specifically M3, on the same or neighboring Type II cells. This muscarinic feedback augments taste-evoked release of ATP. In type III cells, sour taste is initiated when protons enter through apically located proton-selective ion channels: polycystic kidney disease 2-like 1 protein (PKD2L1) and polycystic kidney disease 1-like 3 protein (PKD1L3) channels. Weak acids may also activate sour cells by penetrating the cell membrane and leading to closure of resting K+ channels and membrane depolarization. Further, voltage-gated Ca2+ channels are activated and release vesicular serotonin (5-HT), norepinephrine (NE) and gamma-aminobutyric acid (GABA). 5-HT and GABA provide negative paracrine feedback onto receptor cells by activating 5-HT1A and GABAA, GABAB receptors, respectively. 5-HT also functions as a transmitter between presynaptic cells and the sensory afferent.

[Interactions and regulation (reference wiring, genes placed by orthology)]
* Saccharin sodium anhydrous/Acesulfame potassium (NF)/Cyclamate activates the complex of TAS1R3 + TAS1R2.
* The complex of TAS1R3 + TAS1R2 activates GNAT3/GNB3/GNG13.
* GNAT3/GNB3/GNG13 activates PLCB3 group (PLCB3, PLCB2, PLCB4, PLCB1) and PDE1A/PDE1B/PDE1C.
* PLCB3 group activates D-myo-Inositol 1,4,5-trisphosphate.
* D-myo-Inositol 1,4,5-trisphosphate activates ITPR3.
* Sucrose/D-Fructose/D-Glucose activates the complex of TAS1R3 + TAS1R2.
* D-Phenylalanine/D-Alanine/D-Serine activates the complex of TAS1R3 + TAS1R2.
* ADCY4/ADCY6/ADCY8 activates 3',5'-Cyclic AMP.
* 3',5'-Cyclic AMP activates PRKX/PRKACA/PRKACB.
* TAS1R2 binds TAS1R3.
* Calcium cation activates TRPM5.
* SCN3A/SCN9A/100484218 [SCN2A] activates CALHM1.
* GMP activates GRM1/GRM4 and the complex of TAS1R1 + TAS1R3.
* The complex of TAS1R1 + TAS1R3 activates GNAT3/GNB3/GNG13.
* IMP activates GRM1/GRM4 and the complex of TAS1R1 + TAS1R3.
* L-Glutamate activates GRM1/GRM4 and the complex of TAS1R1 + TAS1R3.
* TAS1R1 binds TAS1R3.
* Acetylcholine activates CHRM3/100471500 [CHRM3].
* CHRM3/100471500 [CHRM3] indirectly activates CALHM1.
* ATP activates P2RX3, P2RY1 and P2RY4.
* Hydrochloric acid activates the complex of PKD2L1 + PKD1L3.
* Citrate activates the complex of PKD2L1 + PKD1L3.
* (S)-Malate activates the complex of PKD2L1 + PKD1L3.
* PKD1L3 binds PKD2L1.
* 4-Aminobutanoate activates GABBR2/GABBR1 and GABRA4 group (GABRA4, GABRA2, GABRA3, GABRA5, GABRA6, GABRA1).
* Serotonin activates HTR1D group (HTR1D, HTR1A, HTR1F, HTR1B, HTR1E).
* Serotonin activates HTR3B group (HTR3B, 100466310 [HTR3], 100473349 [HTR3], 100474183 [HTR3], 100477001 [HTR3], 117804473 [HTR3]) by binding.

[Genes]
* ENTPD2 (100477610): ectonucleoside triphosphate diphosphohydrolase 2 [K01509; EC 3.6.1.-]
* 100471500: muscarinic acetylcholine receptor M3-like [K04131]
* CHRM3 (109488507): muscarinic acetylcholine receptor M3 isoform X1 [K04131]
* HTR1D (100467074): 5-hydroxytryptamine receptor 1D-like [K04153]
* HTR1A (100471637): 5-hydroxytryptamine receptor 1A-like [K04153]
* HTR1F (100476338): 5-hydroxytryptamine (serotonin) receptor 1F, G protein-coupled [K04153]
* HTR1B (100478440): 5-hydroxytryptamine (serotonin) receptor 1B, G protein-coupled [K04153]
* HTR1E (100480441): 5-hydroxytryptamine receptor 1E-like [K04153]
* P2RY1 (100469491): p2Y purinoceptor 1-like [K04270]
* P2RY4 (100478065): p2Y purinoceptor 4-like [K04271]
* CACNA1A (100473951): voltage-dependent P/Q-type calcium channel subunit alpha-1A-like [K04344]
* PRKX (100467490): serine/threonine-protein kinase PRKX-like [K04345; EC 2.7.11.11]
* PRKACA (100468252): cAMP-dependent protein kinase catalytic subunit alpha-like [K04345; EC 2.7.11.11]
* PRKACB (100469628): cAMP-dependent protein kinase catalytic subunit beta-like [K04345; EC 2.7.11.11]
* GNG13 (100476214): guanine nucleotide-binding protein G(I)/G(S)/G(O) subunit gamma-13-like [K04547]
* GRM1 (100479929): glutamate receptor, metabotropic 1 [K04603]
* GRM4 (100470828): metabotropic glutamate receptor 4-like [K04607]
* GABBR2 (100476699): gamma-aminobutyric acid (GABA) B receptor, 2 [K04615]
* GABBR1 (100480290): gamma-aminobutyric acid type B receptor subunit 1-like [K04615]
* TAS1R1 (100471779): LOW QUALITY PROTEIN: taste receptor type 1 member 1 [K04624]
* TAS1R2 (100475590): taste receptor type 1 member 2 [K04625]
* TAS1R3 (100471724): taste receptor type 1 member 3 isoform X5 [K04626]
* 100466310: LOW QUALITY PROTEIN: 5-hydroxytryptamine receptor 3D-like [K04819]
* HTR3B (100468950): 5-hydroxytryptamine receptor 3B [K04819]
* 100473349: 5-hydroxytryptamine receptor 3E isoform X2 [K04819]
* 100474183: 5-hydroxytryptamine receptor 3C [K04819]
* 100477001: 5-hydroxytryptamine receptor 3A [K04819]
* 117804473: LOW QUALITY PROTEIN: 5-hydroxytryptamine receptor 3E-like [K04819]
* SCNN1A (100484947): amiloride-sensitive sodium channel subunit alpha isoform X1 [K04824]
* SCNN1B (100476005): LOW QUALITY PROTEIN: amiloride-sensitive sodium channel subunit beta [K04825]
* SCNN1G (100476758): amiloride-sensitive sodium channel subunit gamma [K04827]
* ASIC2 (100474094): acid-sensing ion channel 2 [K04828]
* 100484218: LOW QUALITY PROTEIN: sodium channel protein type 2 subunit alpha [K04834]
* SCN3A (100483130): LOW QUALITY PROTEIN: sodium channel protein type 3 subunit alpha [K04836]
* SCN9A (100482886): LOW QUALITY PROTEIN: sodium channel protein type 9 subunit alpha [K04841]
* CACNA1C (100479715): calcium channel, voltage-dependent, L type, alpha 1C subunit [K04850]
* KCNK5 (100464439): potassium channel subfamily K member 5 isoform X1 [K04916]
* HCN4 (100473114): potassium\/sodium hyperpolarization-activated cyclic nucleotide-gated channel 4 [K04957]
* ITPR3 (100471747): inositol 1 [K04960]
* TRPM5 (100466736): transient receptor potential cation channel subfamily M member 5 isoform X1 [K04980]
* PKD1L3 (100480851): LOW QUALITY PROTEIN: polycystic kidney disease protein 1-like 3 [K04989]
* PKD2L1 (100467173): polycystic kidney disease 2-like 1 protein isoform X1 [K04990]
* GABRA4 (100465826): gamma-aminobutyric acid (GABA) A receptor, alpha 4 [K05175]
* GABRA2 (100466319): gamma-aminobutyric acid receptor subunit alpha-2-like [K05175]
* GABRA3 (100466765): gamma-aminobutyric acid (GABA) A receptor, alpha 3 [K05175]
* GABRA5 (100469857): gamma-aminobutyric acid (GABA) A receptor, alpha 5 [K05175]
* GABRA6 (100480146): gamma-aminobutyric acid (GABA) A receptor, alpha 6 [K05175]
* GABRA1 (100480399): gamma-aminobutyric acid receptor subunit alpha-1-like [K05175]
* P2RX3 (100476571): purinergic receptor P2X, ligand-gated ion channel, 3 [K05217]
* PLCB3 (100465232): phospholipase C, beta 3 (phosphatidylinositol-specific) [K05858; EC 3.1.4.11]
* PLCB2 (100474779): phospholipase C, beta 2 [K05858; EC 3.1.4.11]
* PLCB4 (100480603): phospholipase C, beta 4 [K05858; EC 3.1.4.11]
* PLCB1 (100481755): phospholipase C, beta 1 (phosphoinositide-specific) [K05858; EC 3.1.4.11]
* GNB3 (100475485): guanine nucleotide-binding protein G(I)/G(S)/G(T) subunit beta-3-like [K07825]
* ADCY4 (100471940): adenylate cyclase 4 [K08044; EC 4.6.1.1]
* ADCY6 (100476922): adenylate cyclase type 6 isoform X2 [K08046; EC 4.6.1.1]
* ADCY8 (100474121): adenylate cyclase 8 (brain) [K08048; EC 4.6.1.1]
* TAS2R4 (100464080): taste receptor type 2 member 4 [K08474]
* TAS2R5 (100468092): LOW QUALITY PROTEIN: taste receptor type 2 member 5 [K08474]
* TAS2R3 (100468346): taste receptor type 2 member 3 [K08474]
* TAS2R16 (100471435): LOW QUALITY PROTEIN: taste receptor type 2 member 16 [K08474]
* TAS2R39 (100473039): LOW QUALITY PROTEIN: taste receptor type 2 member 39 [K08474]
* TAS2R40 (100473292): taste receptor type 2 member 40 [K08474]
* 100474824: taste receptor type 2 member 41 [K08474]
* 100476837: taste receptor type 2 member 31 [K08474]
* 100477085: taste receptor type 2 member 10 [K08474]
* 100477343: taste receptor type 2 member 7 [K08474]
* 100478347: taste receptor type 2 member 42 [K08474]
* 100478602: LOW QUALITY PROTEIN: taste receptor type 2 member 42-like [K08474]
* 100479852: taste receptor type 2 member 9 [K08474]
* 100479858: taste receptor type 2 member 8 [K08474]
* TAS2R60 (100480108): LOW QUALITY PROTEIN: taste receptor type 2 member 60 [K08474]
* 100480111: taste receptor type 2 member 9 [K08474]
* 100480366: taste receptor type 2 member 8 [K08474]
* TAS2R1 (100483592): taste receptor type 2 member 1 [K08474]
* TAS2R38 (100484775): taste receptor type 2 member 38 [K08474]
* 105234348: LOW QUALITY PROTEIN: taste receptor type 2 member 143-like [K08474]
* 117799362: taste receptor type 2 member 8-like [K08474]
* PDE1A (100464920): calcium/calmodulin-dependent 3' [K13755; EC 3.1.4.17]
* PDE1B (100476485): phosphodiesterase 1B, calmodulin-dependent [K13755; EC 3.1.4.17]
* PDE1C (100478405): phosphodiesterase 1C, calmodulin-dependent 70kDa [K13755; EC 3.1.4.17]
* GNAT3 (100463729): guanine nucleotide-binding protein G(t) subunit alpha 3 [K19729]
* CALHM1 (100479047): calcium homeostasis modulator protein 1 [K19738]
